Pectin degradation in Brenneria corticis

Class: Glycan metabolism. Proteins placed by automatic annotation (unreviewed entries).

Sub-pathway: 2-dehydro-3-deoxy-D-gluconate from pectin
Step 4 of 5: 5-dehydro-4-deoxy-D-glucuronate isomerase (EC 5.3.1.17). Genes: kduI (DDT56_18165, A0A2U1TRZ6)
  5-dehydro-4-deoxy-D-glucuronate = 3-deoxy-D-glycero-2,5-hexodiulosonate [RHEA:23896]
